A KEGG organism pathway
Organism: Streptomonospora litoralis (Prokaryotes > Bacteria > Actinomycetota > Streptomonospora)
Derived from the reference map by orthology, which does not show that the pathway is active here.

[Reactions]
* Daidzin => Daidzein. Daidzin + H2O <=> Daidzein + beta-D-Glucose (R13051, EC 3.2.1.21). Catalysed by beta-glucosidase: bglX1 (EKD16_00185), bglB1 (EKD16_03575), xyl3A (EKD16_20655); beta-glucosidase: bglA2 (EKD16_16835), bglB2 (EKD16_19360).
* Genistin => Genistein. Genistin + H2O <=> Genistein + beta-D-Glucose (R13052, EC 3.2.1.21). Catalysed by beta-glucosidase: bglX1, bglB1, xyl3A; beta-glucosidase: bglA2, bglB2.
* Isoquercitrin => Quercetin. Isoquercitrin + H2O <=> Quercetin + beta-D-Glucose (R13065, EC 3.2.1.21). Catalysed by beta-glucosidase: bglX1, bglB1, xyl3A; beta-glucosidase: bglA2, bglB2.
* Naringenin 7-O-beta-D-glucoside => Naringenin. Naringenin 7-O-beta-D-glucoside + H2O <=> Naringenin + beta-D-Glucose (R13081, EC 3.2.1.21). Catalysed by beta-glucosidase: bglX1, bglB1, xyl3A; beta-glucosidase: bglA2, bglB2.

This pathway is Degradation of flavonoids - Streptomonospora litoralis.
KEGG pathway strr00946
Class: Metabolism > Biosynthesis of other secondary metabolites
